# Selenocompound metabolism - Dietzia psychralcaliphila
KEGG pathway dpc00450
Organism: Dietzia psychralcaliphila (Prokaryotes > Bacteria > Actinomycetota > Dietzia)
Genes are placed on KEGG's reference pathway by orthology. The organism may not use every step.
Class: Metabolism > Metabolism of other amino acids

[Reactions]
* L-Selenocysteine => L-Alanine + Hydrogen selenide. L-Selenocysteine + Reduced acceptor <=> Hydrogen selenide + L-Alanine + Acceptor (R03599, EC 4.4.1.16). Catalysed by cysteine desulfurase / selenocysteine lyase: A6048_08440.
* Selenate => Adenylyl selenate. ATP + Selenate <=> Diphosphate + Adenylyl selenate (R04929, EC 2.7.7.4). Catalysed by bifunctional enzyme CysN/CysC: A6048_13190; sulfate adenylyltransferase subunit 2: A6048_13195.
* L-Selenocystathionine => Selenohomocysteine. L-Selenocystathionine + H2O <=> Selenohomocysteine + Ammonia + Pyruvate (R04941, EC 4.4.1.13). Catalysed by cysteine-S-conjugate beta-lyase: A6048_03915.
* Selenohomocysteine => L-Selenomethionine. Selenohomocysteine + 5-Methyltetrahydropteroyltri-L-glutamate <=> L-Selenomethionine + Tetrahydropteroyltri-L-glutamate (R09365, EC 2.1.1.13, 2.1.1.14). Catalysed by 5-methyltetrahydrofolate--homocysteine methyltransferase: A6048_08190; 5-methyltetrahydropteroyltriglutamate--homocysteine methyltransferase: A6048_10465, A6048_14510.
* L-Selenomethionine => Selenomethionyl-tRNA(Met). ATP + L-Selenomethionine + tRNA(Met) <=> AMP + Diphosphate + Selenomethionyl-tRNA(Met) (R04773, EC 6.1.1.10). Catalysed by methionyl-tRNA synthetase: A6048_11730.
* Selenate => Selenite. Selenite + H2O + Ferricytochrome c <=> Selenate + Ferrocytochrome c (R07229, EC 1.97.1.9). Catalysed by putative selenate reductase molybdopterin-binding subunit: A6048_13495.
* Selenite => Hydrogen selenide. Hydrogen selenide + 3 NADP+ + 3 H2O <=> Selenite + 3 NADPH + 5 H+ (R03596, EC 1.8.1.9). Catalysed by thioredoxin reductase (NADPH): A6048_17770.
* Methylselenic acid => Methaneselenol. 2 NADPH + 2 H+ + Methylselenic acid <=> 2 NADP+ + 2 H2O + Methaneselenol (R09372, EC 1.8.1.9). Catalysed by thioredoxin reductase (NADPH): A6048_17770.
